Phosphatidylcholine biosynthesis in Lachnellula cervina

Class: Phospholipid metabolism. Proteins placed by automatic annotation (unreviewed entries).

Member: phosphatidylethanolamine N-methyltransferase (EC 2.1.1.17). Genes: CHO2 (LCER1_G004065, A0A7D8UR90)
  a 1,2-diacyl-sn-glycero-3-phosphoethanolamine + S-adenosyl-L-methionine = a 1,2-diacyl-sn-glycero-3-phospho-N-methylethanolamine + S-adenosyl-L-homocysteine + H(+) [RHEA:11164]
